Organism: Bifidobacterium anseris. Proteins placed by automatic annotation (unreviewed entries).

Sub-pathway: L-serine from 3-phospho-D-glycerate
Step 1 of 3: phosphoglycerate dehydrogenase (EC 1.1.1.95); 2-oxoglutarate reductase (EC 1.1.1.399). Genes: CGZ88_0070 (A0A2N5J127)
  (2R)-3-phosphoglycerate + NAD(+) = 3-phosphooxypyruvate + NADH + H(+) [RHEA:12641]
  (R)-2-hydroxyglutarate + NAD(+) = 2-oxoglutarate + NADH + H(+) [RHEA:49612]
Step 2 of 3: phosphoserine transaminase (EC 2.6.1.52). Genes: CGZ88_1518 (A0A2N5IYJ7)
  O-phospho-L-serine + 2-oxoglutarate = 3-phosphooxypyruvate + L-glutamate [RHEA:14329]
  4-(phosphooxy)-L-threonine + 2-oxoglutarate = (R)-3-hydroxy-2-oxo-4-phosphooxybutanoate + L-glutamate [RHEA:16573]
Step 3 of 3: phosphoserine phosphatase (EC 3.1.3.3). Genes: CGZ88_0644 (A0A2N5J2P2)
  O-phospho-D-serine + H2O = D-serine + phosphate [RHEA:24873]
  O-phospho-L-serine + H2O = L-serine + phosphate [RHEA:21208]

Pathway: L-serine biosynthesis (amino-acid biosynthesis) in Bifidobacterium anseris.
